MapMan bin: Solute transport > primary active transport > V-type ATPase complex > peripheral V1 subcomplex > subunit E
Species: Triticum dicoccoides
Database: MapMan bin assignment (PLAZA 5.0)
Identifier: 24.1.1.2.5
Parent bin: Solute transport > primary active transport > V-type ATPase complex > peripheral V1 subcomplex

Genes assigned to this bin (7):
LOC119330827, TRIDC3AG035650, LOC119267600, LOC119275476, LOC119308327, LOC119276445, LOC119311700
